Gut microbiome atlas model msp_1253: Pyrimidine metabolism
Organism: unclassified Clostridiales 2 (metagenomic species pangenome msp_1253)
36 reactions.
The model file names no subsystems; reactions are grouped by the subsystem or pathway that their identifiers have in BiGG, VMH, KEGG or MetaCyc, so a group may be only a fragment of its pathway.

reaction | equation | compartment | EC | gene rule | PMID
rxn00363: Cytidine-5'-monophosphate phosphohydrolase | H2O + CMP => Phosphate + H+ + Cytidine | cytosol | 3.1.3.5, 3.1.3.5 | - | -
rxn00365: ATP:cytidine 5'-phosphotransferase | ATP + Cytidine => ADP + CMP | cytosol | 2.7.1.48 | - | -
rxn00368: UTP:cytidine 5'-phosphotransferase | UTP + Cytidine => UDP + CMP | cytosol | 2.7.1.48 | - | -
rxn00369: GTP:cytidine 5'-phosphotransferase | GTP + Cytidine => GDP + CMP | cytosol | 2.7.1.48 | - | -
rxn00707: ITP:cytidine 5'-phosphotransferase | ITP + Cytidine => CMP + IDP | cytosol | 2.7.1.48 | - | -
rxn01368: Cytidine aminohydrolase | H2O + H+ + Cytidine => NH3 + Uridine | cytosol | 3.5.4.5 | - | -
rxn00709: ATP:uridine 5'-phosphotransferase | ATP + Uridine => ADP + UMP | cytosol | 2.7.1.48 | - | -
rxn00119: ATP:nucleoside-phosphate phosphotransferase | ATP + UMP <=> ADP + UDP | cytosol | 2.7.4.4, 2.7.4.14, 2.7.4.22, 2.7.4.- | - | -
rxn00708: Uridine 5'-monophosphate phosphohydrolase | H2O + UMP => Phosphate + H+ + Uridine | cytosol | 3.1.3.5, 3.1.3.5 | - | -
rxn00712: UTP:uridine 5'-phosphotransferase | UTP + Uridine => UDP + UMP | cytosol | 2.7.1.48 | - | -
rxn00713: GTP:uridine 5'-phosphotransferase | GTP + Uridine => GDP + UMP | cytosol | 2.7.1.48 | - | -
rxn00715: ITP:uridine 5'-phosphotransferase | ITP + Uridine => IDP + UMP | cytosol | 2.7.1.48 | - | -
rxn01366: Uridine:orthophosphate ribosyltransferase | Phosphate + H+ + Uridine <=> Uracil + Ribose 1-phosphate | cytosol | 2.4.2.2, 2.4.2.3 | - | -
rxn00711: UMP:pyrophosphate phosphoribosyltransferase | Uracil + PRPP => PPi + UMP | cytosol | 2.4.2.9 | - | -
rxn01799: deoxyuridine:orthophosphate 2-deoxy-D-ribosyltransferase | Phosphate + H+ + Deoxyuridine <=> Uracil + deoxyribose-1-phosphate | cytosol | 2.4.2.1, 2.4.2.4, 2.4.2.23, 2.4.2.2 | - | -
rxn01146: Thymidine:orthophosphate deoxyribosyltransferase | Phosphate + H+ + Thymidine <=> Thymine + deoxyribose-1-phosphate | cytosol | 2.4.2.4 | - | -
rxn01648: Cytidine:orthophosphate alpha-D-ribosyltransferase | Phosphate + H+ + Cytidine <=> Cytosine + Ribose 1-phosphate | cytosol | 2.4.2.2 | - | -
rxn01370: dGTP:uridine 5'-phosphotransferase | dGTP + Uridine => UMP + dGDP | cytosol | 2.7.1.48 | - | -
rxn01679: dUTP:uridine 5'-phosphotransferase | Uridine + dUTP => UMP + dUDP | cytosol | 2.7.1.48 | - | -
rxn01517: ATP:dTMP phosphotransferase | ATP + dUMP <=> ADP + dUDP | cytosol | 2.7.4.4, 2.7.4.9 | - | -
rxn01510: dGTP:cytidine 5'-phosphotransferase | dGTP + Cytidine => CMP + dGDP | cytosol | 2.7.1.48 | - | -
rxn01706: dUTP:cytidine 5'-phosphotransferase | dUTP + Cytidine => CMP + dUDP | cytosol | 2.7.1.48 | - | -
rxn00364: ATP:CMP phosphotransferase | ATP + CMP <=> ADP + CDP | cytosol | 2.7.4.14 | - | -
rxn00410: UTP:ammonia ligase(ADP-forming) | ATP + NH3 + UTP <=> ADP + Phosphate + CTP + 2 H+ | cytosol | 6.3.4.2 | - | -
rxn00412: UTP:ammonia ligase(ADP-forming) | H2O + ATP + L-Glutamine + UTP => ADP + Phosphate + L-Glutamate + CTP + 2 H+ | cytosol | 6.3.4.2 | - | -
rxn00414: Carbon-dioxide:L-glutamine amido-ligase (ADP-forming, | H2O + 2 ATP + L-Glutamine + H2CO3 => 2 ADP + Phosphate + L-Glutamate + H+ + Carbamoylphosphate | cytosol | 6.3.5.5 | - | -
rxn01513: ATP:dTMP phosphotransferase | ATP + dTMP <=> ADP + dTDP | cytosol | 2.7.4.12, 2.7.4.9 | - | -
rxn01800: Deoxycytidine aminohydrolase | H2O + H+ + Deoxycytidine => NH3 + Deoxyuridine | cytosol | 3.5.4.14, 3.5.4.5 | - | -
rxn01518: ATP:deoxyuridine 5'-phosphotransferase | ATP + Deoxyuridine => ADP + dUMP | cytosol | 2.7.1.21 | - | -
rxn01521: 5'-nucleotidase (dUMP) | H2O + dUMP => Phosphate + H+ + Deoxyuridine | cytosol | 3.1.3.5, 3.1.3.5 | - | -
rxn02522: 2',3'-Cyclic UMP 3'-nucleotidohydrolase | H2O + 2',3'-Cyclic UMP => 3'-UMP | cytosol | 3.1.4.16 | - | -
rxn01367: Uridine 3'-monophosphate phosphohydrolase | H2O + 3'-UMP => Phosphate + H+ + Uridine | cytosol | 3.1.3.6 | - | -
rxn02762: 2',3'-Cyclic CMP 3'-nucleotidohydrolase | H2O + 2',3'-Cyclic CMP => 3'-CMP | cytosol | 3.1.4.16 | - | -
rxn01704: Cytidine 3'-phosphate phosphohydrolase | H2O + 3'-CMP => Phosphate + H+ + Cytidine | cytosol | 3.1.3.6 | - | -
rxn05236: Ribonucleotide reductase: UTP | UTP + trdrd => H2O + dUTP + trdox | cytosol | 1.17.4.2 | - | -
rxn01519: dUTP nucleotidohydrolase | H2O + dUTP => PPi + dUMP | cytosol | 3.6.1.19, 3.6.1.23 | - | -